# Carbon fixation in photosynthetic organisms - Borrelia miyamotoi CT14D4
KEGG pathway bmiy00710
Organism: Borrelia miyamotoi CT14D4 (Prokaryotes > Bacteria > Spirochaetota > Borrelia)
Genes are placed on KEGG's reference pathway by orthology. The organism may not use every step.
Class: Metabolism > Energy metabolism

Reactions:
  3-Phospho-D-glycerate => 3-Phospho-D-glyceroyl phosphate. ATP + 3-Phospho-D-glycerate <=> ADP + 3-Phospho-D-glyceroyl phosphate (R01512, EC 2.7.2.3). Catalysed by phosphoglycerate kinase: pgk (RJ61_00265).
  3-Phospho-D-glyceroyl phosphate => D-Glyceraldehyde 3-phosphate. D-Glyceraldehyde 3-phosphate + Orthophosphate + NAD+ <=> 3-Phospho-D-glyceroyl phosphate + NADH + H+ (R01061, EC 1.2.1.12). Catalysed by glyceraldehyde 3-phosphate dehydrogenase (phosphorylating): RJ61_00270.
  D-Glyceraldehyde 3-phosphate <=> Glycerone phosphate (R01015, EC 5.3.1.1). Catalysed by triosephosphate isomerase (TIM): tpiA (RJ61_00260).
  D-Glyceraldehyde 3-phosphate + Glycerone phosphate => D-Fructose 1,6-bisphosphate. D-Fructose 1,6-bisphosphate <=> Glycerone phosphate + D-Glyceraldehyde 3-phosphate (R01068, EC 4.1.2.13). Catalysed by fructose-bisphosphate aldolase, class II: RJ61_02165.
  D-Erythrose 4-phosphate + Glycerone phosphate => Sedoheptulose 1,7-bisphosphate. Sedoheptulose 1,7-bisphosphate <=> Glycerone phosphate + D-Erythrose 4-phosphate (R01829, EC 4.1.2.13). Catalysed by fructose-bisphosphate aldolase, class II: RJ61_02165.
  D-Ribose 5-phosphate <=> D-Ribulose 5-phosphate (R01056, EC 5.3.1.6). Catalysed by ribose 5-phosphate isomerase A: RJ61_03220.
